Pentose and glucuronate interconversion in Trichococcus shcherbakoviae subsp. psychrophilus

Class: Carbohydrate metabolism. Proteins placed by automatic annotation (unreviewed entries).

Member: glucuronate isomerase (EC 5.3.1.12). Genes: uxaC (FHK04_02825, A0A5C5ECD7)
  D-glucuronate = D-fructuronate [RHEA:13049]
  aldehydo-D-galacturonate = keto-D-tagaturonate [RHEA:27702]
Member: mannonate dehydratase (EC 4.2.1.8). Genes: uxuA (FHK04_02820, A0A5C5EDA7)
  D-mannonate = 2-dehydro-3-deoxy-D-gluconate + H2O [RHEA:20097]
